glutathione-mediated detoxification I in Chordaria linearis
Subsystem of phaeogem Chordaria linearis, a genome-scale metabolic model of Chordaria linearis. It holds 4 reactions and 34 genes.

1. GSHTRAN-RXN
   glutathione + RX → a glutathione-S-conjugate + Halide  (cytosol)
   Genes: (C_linearis_contig12_1828_1 and C_linearis_contig12_1827_1) or (C_linearis_contig29_7270_1) or (C_linearis_contig9_16506_1) or (C_linearis_contig23_5902_1) or (C_linearis_contig37_9370_1) or (C_linearis_contig26_6680_1) or (C_linearis_contig54_12377_1) or (C_linearis_contig74_15022_1) or (C_linearis_contig35_8913_1) or (C_linearis_contig18_4365_1) or (C_linearis_contig27_6913_1) or (C_linearis_contig18_4297_1) or (C_linearis_contig51_12013_1) or (C_linearis_contig52_12139_1) or (C_linearis_contig131_2608_1) or (C_linearis_contig24_6041_1) or (C_linearis_contig6_12967_1) or (C_linearis_contig52_12159_1) or (C_linearis_contig5_11541_1) or (C_linearis_contig39_9723_1) or (C_linearis_contig52_12139_1 and C_linearis_contig52_12138_1) or (C_linearis_contig16_3786_1 and C_linearis_contig39_9723_1 and C_linearis_contig37_9370_1) or (C_linearis_contig26_6681_1) or (C_linearis_contig1_385_1) or (C_linearis_contig16_3786_1) or (C_linearis_contig89_16405_1) or (C_linearis_contig42_10489_1) or (C_linearis_contig13_2303_1) or (C_linearis_contig108_1062_1) or (C_linearis_contig23_5823_1) or (C_linearis_contig86_16201_1) or (C_linearis_contig23_5823_1 and C_linearis_contig12_1828_1 and C_linearis_contig12_1827_1) or (C_linearis_contig52_12138_1)

2. RXN-6641
   a glutathione-S-conjugate + H2O → an (L-cysteinylglycine)-S-conjugate + L-glutamate  (cytosol)
   Genes: (C_linearis_contig118_1741_1) or (C_linearis_contig44_10806_1)

3. RXN-15124
   2-aminoprop-2-enoate → 2-iminopropanoate  (cytosol)

4. RXN-15127
   2-iminopropanoate + H2O → pyruvate + ammonium  (cytosol)
   Genes: C_linearis_contig58_12795_1